MapMan bin: Cell cycle organisation > cytokinesis > cell-plate formation > phragmoplastin (DRP1)
Species: Lactuca sativa
Database: MapMan bin assignment (PLAZA 5.0)
Identifier: 13.4.2.6
Parent bin: Cell cycle organisation > cytokinesis > cell-plate formation

Genes assigned to this bin (6):
Lsat_1_v5_gn_3_10980, Lsat_1_v5_gn_3_106100, Lsat_1_v5_gn_3_140041, Lsat_1_v5_gn_7_11601, Lsat_1_v5_gn_4_33080, Lsat_1_v5_gn_0_4961
